A KEGG organism pathway
Organism: Campylobacter avium (Prokaryotes > Bacteria > Campylobacterota > Campylobacter)
Derived from the reference map by orthology, which does not show that the pathway is active here.

Reaction sequence 1 (genes listed for only part of it):
Step 1: D-Glucose 1-phosphate => dTDP-glucose. dTTP + D-Glucose 1-phosphate <=> Diphosphate + dTDP-glucose (R02328, EC 2.7.7.24). Catalysed by glucose-1-phosphate thymidylyltransferase: CAV_1319.
Step 2: dTDP-glucose => dTDP-4-oxo-6-deoxy-D-glucose. dTDP-glucose <=> dTDP-4-oxo-6-deoxy-D-glucose + H2O (R06513, EC 4.2.1.46). Catalysed by dTDP-glucose 4,6-dehydratase: CAV_1320.
Step 3: dTDP-4-oxo-6-deoxy-D-glucose => dTDP-4-dehydro-beta-L-rhamnose. Reaction R06514. No gene is listed for this step.
Step 4: dTDP-4-dehydro-beta-L-rhamnose => dTDP-L-rhamnose. Reaction R02777. No gene is listed for this step.

Further reactions:
D-Glucose 1-phosphate <=> D-Glucose 6-phosphate (R08639, EC 5.4.2.2). Catalysed by phosphomannomutase / phosphoglucomutase: CAV_0354.

Name of this pathway: Streptomycin biosynthesis - Campylobacter avium
KEGG pathway cavi00521
Class: Metabolism > Biosynthesis of other secondary metabolites
